Organism: Thioalkalivibrio halophilus. Proteins placed by automatic annotation (unreviewed entries).

Sub-pathway: protoheme from protoporphyrin-IX
Step 1 of 1: protoporphyrin ferrochelatase (EC 4.98.1.1); coproporphyrin ferrochelatase (EC 4.99.1.9). Genes: hemH (B1A74_07230, A0A1V2ZYJ3)
  heme b + 2 H(+) = protoporphyrin IX + Fe(2+) [RHEA:22584]
  Fe-coproporphyrin III + 2 H(+) = coproporphyrin III + Fe(2+) [RHEA:49572]

Pathway: protoheme biosynthesis (porphyrin-containing compound metabolism) in Thioalkalivibrio halophilus.
